Organism: Tuwongella immobilis, genome GCF_901538355.1 (Planctomycetota); 1 of 14 orthologous groups of one pathway present.

- ArlK, Pre-archaellin peptidase ArlK/FlaK/PibD, includes N-terminal A24 peptidase domain (COG6082): GMBLW1_RS25350 (WP_162660878.1, 209 aa)
Not found in this genome: ArlA (COG1681), ArlJ (COG1955), ArlH (COG2874), ArlD (COG3351), ArlC (COG3352), ArlF (COG3353), ArlG (COG3354), AbfR1 (COG3355), ArnR (COG4742), ArlX (COG6090), CheF (COG2469), EarA (COG3373), TbsP (COG6084)

Pathway or system: Archaella.
